A KEGG organism pathway
Organism: Brevibacterium spongiae (Prokaryotes > Bacteria > Actinomycetota > Brevibacterium)
Projected from a reference pathway through KEGG orthologs, so not all of it need apply to this organism.

## Reaction sequence 1 (genes listed for only part of it)
(1) Hydroxyproline <=> cis-4-Hydroxy-D-proline. Reaction R03296. No gene is listed for this step.
(2) cis-4-Hydroxy-D-proline => 1-Pyrroline-4-hydroxy-2-carboxylate. Reaction R11428. No gene is listed for this step.
(3) 1-Pyrroline-4-hydroxy-2-carboxylate => 2,5-Dioxopentanoate. 1-Pyrroline-4-hydroxy-2-carboxylate + H2O <=> 2,5-Dioxopentanoate + Ammonia (R02280, EC 3.5.4.22). Catalysed by 1-pyrroline-4-hydroxy-2-carboxylate deaminase: L1F31_06560.
(4) 2,5-Dioxopentanoate => 2-Oxoglutarate. 2,5-Dioxopentanoate + NADP+ + H2O <=> 2-Oxoglutarate + NADPH + H+ (R00264, EC 1.2.1.26). Catalysed by 2,5-dioxopentanoate dehydrogenase: L1F31_01340.

## Further reactions
  D-Arginine => D-Ornithine. D-Arginine + H2O <=> D-Ornithine + Urea (R02458, EC 3.5.3.10). Catalysed by guanidinobutyrase / D-arginase: speB (L1F31_13200).
  L-Arginine <=> D-Arginine (R00567, EC 5.1.1.10). Catalysed by amino-acid racemase: L1F31_11475.
  L-Alanine <=> D-Alanine (R00401, EC 5.1.1.1). Catalysed by alanine racemase: alr (L1F31_13570).
  D-Alanine => D-Alanyl-D-alanine. ATP + 2 D-Alanine <=> ADP + Orthophosphate + D-Alanyl-D-alanine (R01150, EC 6.3.2.4). Catalysed by D-alanine-D-alanine ligase: L1F31_12315.
  L-Glutamine <=> D-Glutamine (R00579, EC 5.1.1.10). Catalysed by amino-acid racemase: L1F31_11475.
  D-Glutamine => D-Glutamate. D-Glutamine + H2O <=> D-Glutamate + Ammonia (R01579, EC 3.5.1.2). Catalysed by glutaminase: glsA (L1F31_02810), L1F31_12760; phosphoribosylformylglycinamidine synthase subunit PurQ / glutaminase: purQ (L1F31_03740).
  D-Glutamate => UDP-N-acetylmuramoyl-L-alanyl-D-glutamate. ATP + UDP-N-acetylmuramoyl-L-alanine + D-Glutamate <=> ADP + Orthophosphate + UDP-N-acetylmuramoyl-L-alanyl-D-glutamate (R02783, EC 6.3.2.9). Catalysed by UDP-N-acetylmuramoylalanine--D-glutamate ligase: murD (L1F31_10885).
  L-Glutamate <=> D-Glutamate (R00260, EC 5.1.1.3). Catalysed by glutamate racemase: L1F31_02155.
  L-Serine <=> D-Serine (R00589, EC 5.1.1.10). Catalysed by amino-acid racemase: L1F31_11475.
  D-Serine <=> Pyruvate. D-Serine <=> Pyruvate + Ammonia (R00221, EC 4.3.1.18). Catalysed by D-serine dehydratase: L1F31_18170.
  L-Ornithine <=> D-Ornithine (R00672, EC 5.1.1.10). Catalysed by amino-acid racemase: L1F31_11475.
  D-Phenylalanine => Phenylpyruvate. D-Phenylalanine + H2O + Quinone <=> Phenylpyruvate + Ammonia + Hydroquinone (R01374, EC 1.4.5.1). Catalysed by D-amino-acid dehydrogenase: L1F31_16220.
  L-Cysteine <=> D-Cysteine (R00903, EC 5.1.1.10). Catalysed by amino-acid racemase: L1F31_11475.
  D-Cysteine => Pyruvate. D-Cysteine + H2O <=> Hydrogen sulfide + Ammonia + Pyruvate (R01874, EC 4.4.1.15). Catalysed by D-cysteine desulfhydrase: L1F31_06790.
  L-Proline <=> D-Proline (R01255, EC 5.1.1.4). Catalysed by proline racemase: L1F31_04165, L1F31_16210, L1F31_18095.
  LL-2,6-Diaminoheptanedioate <=> meso-2,6-Diaminoheptanedioate (R02735, EC 5.1.1.7). Catalysed by diaminopimelate epimerase: dapF (L1F31_11765).
  meso-2,6-Diaminoheptanedioate => L-Lysine. meso-2,6-Diaminoheptanedioate <=> L-Lysine + CO2 (R00451, EC 4.1.1.20). Catalysed by diaminopimelate decarboxylase: lysA (L1F31_08285), L1F31_15665, L1F31_17000.
  L-Lysine <=> D-Lysine (R00460, EC 5.1.1.10). Catalysed by amino-acid racemase: L1F31_11475.

## Compounds on the reference map, across all species
Pyruvate; L-Glutamate; 2-Oxoglutarate; Oxaloacetate; Glycine; L-Alanine; L-Lysine; L-Aspartate; L-Arginine; L-Glutamine; L-Serine; L-Methionine; L-Ornithine; L-Phenylalanine; Acetaldehyde; L-Cysteine; D-Alanine; Putrescine; L-Histidine; L-Proline; Phenylpyruvate; L-Threonine; D-Glutamate; D-Aspartate; 5-Aminopentanoate; 2,5-Dioxopentanoate; D-Ornithine; N-Acetyl-L-glutamate; LL-2,6-Diaminoheptanedioate; meso-2,6-Diaminoheptanedioate; UDP-N-acetylmuramoyl-L-alanyl-D-glutamate; D-Lysine; D-Serine; D-Proline; D-Arginine; D-Cysteine; D-Glutamine; D-Threonine; D-Methionine; D-Alanyl-D-alanine; 5-Amino-2-oxopentanoic acid; Hydroxyproline; 4-Methylthio-2-oxobutanoic acid; Bacitracin; Cadaverine; D-Lombricine; 5-Oxo-D-proline; D-Phenylalanine; N-Phospho-D-lombricine; 6-Amino-2-oxohexanoate; 2-Amino-4-oxopentanoic acid; cis-4-Hydroxy-D-proline; 1-Pyrroline-2-carboxylate; 5-Guanidino-2-oxopentanoate; 5-D-Glutamyl-D-glutamyl-peptide; (2R,4S)-2,4-Diaminopentanoate; O-D-Alanyl-poly(ribitol phosphate); 1-Pyrroline-4-hydroxy-2-carboxylate; D-Alanyl-alanyl-poly(glycerolphosphate); (2R,5S)-2,5-Diaminohexanoate; N-Acetyl-D-phenylalanine; 2-Amino-5-oxohexanoate; Linatine; 2-Oxo-4-hydroxy-5-aminovalerate; Pyrrole-2-carboxylate; D-Histidine; Staphylopine; (2S)-2-Amino-4-{[(1R)-1-carboxy-2-(1H-imidazol-4-yl)ethyl]amino}butanoate; N-Acetyl-D-glutamate

The pathway described above: D-Amino acid metabolism - Brevibacterium spongiae
KEGG pathway bspo00470
Class: Metabolism > Metabolism of other amino acids

## Related pathways
  Glycolysis / Gluconeogenesis; Citrate cycle (TCA cycle); Alanine, aspartate and glutamate metabolism; Glycine, serine and threonine metabolism; Cysteine and methionine metabolism; Lysine biosynthesis; Lysine degradation; Arginine and proline metabolism; Histidine metabolism; Phenylalanine metabolism; Peptidoglycan biosynthesis; Pyruvate metabolism
